# Phenylalanine, tyrosine and tryptophan biosynthesis - Paludisphaera borealis
KEGG pathway pbor00400
Organism: Paludisphaera borealis (Prokaryotes > Bacteria > Planctomycetota > Paludisphaera)
The steps and any description are KEGG's general ones. This genome's genes are matched to them by orthology.
Class: Metabolism > Amino acid metabolism

[Shikimate pathway, phosphoenolpyruvate + erythrose-4P => chorismate (module M00022, partly present)]
Step 1: Phosphoenolpyruvate + D-Erythrose 4-phosphate => 2-Dehydro-3-deoxy-D-arabino-heptonate 7-phosphate. Phosphoenolpyruvate + D-Erythrose 4-phosphate + H2O <=> 2-Dehydro-3-deoxy-D-arabino-heptonate 7-phosphate + Orthophosphate (R01826, EC 2.5.1.54). Catalysed by 3-deoxy-7-phosphoheptulonate synthase: aroF_1 (BSF38_02745), aroF_2 (BSF38_04192).
Step 2: 2-Dehydro-3-deoxy-D-arabino-heptonate 7-phosphate => 3-Dehydroquinate. Reaction R03083. No gene is listed for this step.
Step 3: 3-Dehydroquinate <=> 3-Dehydroshikimate. 3-Dehydroquinate <=> 3-Dehydroshikimate + H2O (R03084, EC 4.2.1.10). Catalysed by 3-dehydroquinate dehydratase / shikimate dehydrogenase: aroE_2 (BSF38_04895).
Step 4: 3-Dehydroshikimate <=> Shikimate. Shikimate + NADP+ <=> 3-Dehydroshikimate + NADPH + H+ (R02413, EC 1.1.1.25). Catalysed by 3-dehydroquinate dehydratase / shikimate dehydrogenase: aroE_2.
Step 5: Shikimate => Shikimate 3-phosphate. ATP + Shikimate <=> ADP + Shikimate 3-phosphate (R02412, EC 2.7.1.71). Catalysed by shikimate kinase: aroK (BSF38_04896).
Step 6: Shikimate 3-phosphate <=> 5-O-(1-Carboxyvinyl)-3-phosphoshikimate. Phosphoenolpyruvate + Shikimate 3-phosphate <=> Orthophosphate + 5-O-(1-Carboxyvinyl)-3-phosphoshikimate (R03460, EC 2.5.1.19). Catalysed by 3-phosphoshikimate 1-carboxyvinyltransferase: aroA (BSF38_05534).
Step 7: 5-O-(1-Carboxyvinyl)-3-phosphoshikimate => Chorismate. 5-O-(1-Carboxyvinyl)-3-phosphoshikimate <=> Chorismate + Orthophosphate (R01714, EC 4.2.3.5). Catalysed by chorismate synthase: aroC (BSF38_04275).

[Tryptophan biosynthesis, chorismate => tryptophan (module M00023, partly present)]
Step 1: Chorismate => Anthranilate. Chorismate + Ammonia <=> Anthranilate + Pyruvate + H2O (R00985, EC 4.1.3.27). Catalysed by anthranilate synthase component I: trpE (BSF38_01448). Alternatively: Chorismate + L-Glutamine <=> Anthranilate + Pyruvate + L-Glutamate (R00986, EC 4.1.3.27). Catalysed by anthranilate synthase component I: trpE.
Step 2: Anthranilate <=> N-(5-Phospho-D-ribosyl)anthranilate. N-(5-Phospho-D-ribosyl)anthranilate + Diphosphate <=> Anthranilate + 5-Phospho-alpha-D-ribose 1-diphosphate (R01073, EC 2.4.2.18). Catalysed by anthranilate phosphoribosyltransferase: trpGD (BSF38_02246).
Step 3: N-(5-Phospho-D-ribosyl)anthranilate <=> 1-(2-Carboxyphenylamino)-1-deoxy-D-ribulose 5-phosphate (R03509, EC 5.3.1.24). Catalysed by phosphoribosylanthranilate isomerase: trpF (BSF38_02877).
Step 4: 1-(2-Carboxyphenylamino)-1-deoxy-D-ribulose 5-phosphate <=> Indoleglycerol phosphate. 1-(2-Carboxyphenylamino)-1-deoxy-D-ribulose 5-phosphate <=> Indoleglycerol phosphate + CO2 + H2O (R03508, EC 4.1.1.48). Catalysed by indole-3-glycerol phosphate synthase: trpC (BSF38_00207).
Step 5: Indoleglycerol phosphate <=> L-Tryptophan. L-Serine + Indoleglycerol phosphate <=> L-Tryptophan + D-Glyceraldehyde 3-phosphate + H2O (R02722, EC 4.2.1.20). Catalysed by tryptophan synthase alpha chain: trpA (BSF38_02634); tryptophan synthase beta chain: trpB (BSF38_02635).

[Further reactions]
* Chorismate <=> Prephenate (R01715, EC 5.4.99.5). Catalysed by chorismate mutase / prephenate dehydratase: pheA (BSF38_04171).
* Prephenate => Phenylpyruvate. Prephenate <=> Phenylpyruvate + H2O + CO2 (R01373, EC 4.2.1.51). Catalysed by chorismate mutase / prephenate dehydratase: pheA.
* Phenylpyruvate <=> L-Phenylalanine. L-Phenylalanine + 2-Oxoglutarate <=> Phenylpyruvate + L-Glutamate (R00694, EC 2.6.1.1, 2.6.1.9). Catalysed by aspartate aminotransferase: BSF38_05068; histidinol-phosphate aminotransferase: hisC_2 (BSF38_05474).
* 3-(4-Hydroxyphenyl)pyruvate <=> L-Tyrosine. L-Tyrosine + 2-Oxoglutarate <=> 3-(4-Hydroxyphenyl)pyruvate + L-Glutamate (R00734, EC 2.6.1.1, 2.6.1.9). Catalysed by aspartate aminotransferase: BSF38_05068; histidinol-phosphate aminotransferase: hisC_2.
* L-Arogenate => L-Phenylalanine. L-Arogenate <=> L-Phenylalanine + H2O + CO2 (R00691, EC 4.2.1.51). Catalysed by chorismate mutase / prephenate dehydratase: pheA.
* Indoleglycerol phosphate <=> Indole. Indoleglycerol phosphate <=> Indole + D-Glyceraldehyde 3-phosphate (R02340, EC 4.2.1.20). Catalysed by tryptophan synthase alpha chain: trpA; tryptophan synthase beta chain: trpB.
* Indole => L-Tryptophan. L-Serine + Indole <=> L-Tryptophan + H2O (R00674, EC 4.2.1.20). Catalysed by tryptophan synthase alpha chain: trpA; tryptophan synthase beta chain: trpB.
